Folate biosynthesis - Kaistella jeonii
KEGG pathway cjg00790
Organism: Kaistella jeonii (Prokaryotes > Bacteria > Bacteroidota > Kaistella)
The steps and any description are KEGG's general ones. This genome's genes are matched to them by orthology.
Class: Metabolism > Metabolism of cofactors and vitamins

[Tetrahydrofolate biosynthesis, GTP => THF (module M00126, partly present)]
1. GTP => Formamidopyrimidine nucleoside triphosphate. GTP + H2O <=> Formamidopyrimidine nucleoside triphosphate (R00428, EC 3.5.4.16). Catalysed by GTP cyclohydrolase IA: folE (NCTC13459_02548).
2. Formamidopyrimidine nucleoside triphosphate => 2,5-Diaminopyrimidine nucleoside triphosphate. Formamidopyrimidine nucleoside triphosphate + H2O <=> 2,5-Diaminopyrimidine nucleoside triphosphate + Formate (R05046, EC 3.5.4.16). Catalysed by GTP cyclohydrolase IA: folE.
3. 2,5-Diaminopyrimidine nucleoside triphosphate <=> 2,5-Diamino-6-(5'-triphosphoryl-3',4'-trihydroxy-2'-oxopentyl)-amino-4-oxopyrimidine (R05048, EC 3.5.4.16). Catalysed by GTP cyclohydrolase IA: folE.
4. 2,5-Diamino-6-(5'-triphosphoryl-3',4'-trihydroxy-2'-oxopentyl)-amino-4-oxopyrimidine => 7,8-Dihydroneopterin 3'-triphosphate. 7,8-Dihydroneopterin 3'-triphosphate + H2O <=> 2,5-Diamino-6-(5'-triphosphoryl-3',4'-trihydroxy-2'-oxopentyl)-amino-4-oxopyrimidine (R04639, EC 3.5.4.16). Catalysed by GTP cyclohydrolase IA: folE.
5. 7,8-Dihydroneopterin 3'-triphosphate => Dihydroneopterin phosphate. Reaction R04638. No gene is listed for this step.
6. Dihydroneopterin phosphate => 7,8-Dihydroneopterin. Reaction R04621. No gene is listed for this step.
7. 7,8-Dihydroneopterin => 6-(Hydroxymethyl)-7,8-dihydropterin. 7,8-Dihydroneopterin <=> Glycolaldehyde + 6-(Hydroxymethyl)-7,8-dihydropterin (R03504, EC 4.1.2.25). Catalysed by 7,8-dihydroneopterin aldolase/epimerase/oxygenase: folB (NCTC13459_02632); dihydroneopterin aldolase / 2-amino-4-hydroxy-6-hydroxymethyldihydropteridine diphosphokinase: sulD (NCTC13459_01260).
8. 6-(Hydroxymethyl)-7,8-dihydropterin => 6-Hydroxymethyl-7,8-dihydropterin diphosphate. ATP + 6-(Hydroxymethyl)-7,8-dihydropterin <=> AMP + 6-Hydroxymethyl-7,8-dihydropterin diphosphate (R03503, EC 2.7.6.3). Catalysed by 2-amino-4-hydroxy-6-hydroxymethyldihydropteridine diphosphokinase: folK (NCTC13459_01496); dihydroneopterin aldolase / 2-amino-4-hydroxy-6-hydroxymethyldihydropteridine diphosphokinase: sulD.
9. From the product of step 7: 6-(Hydroxymethyl)-7,8-dihydropterin => Dihydropteroate. 6-(Hydroxymethyl)-7,8-dihydropterin + 4-Aminobenzoate <=> Dihydropteroate + H2O (R03066, EC 2.5.1.15). Catalysed by dihydropteroate synthase: folP (NCTC13459_00803).
10. From the product of step 8: 6-Hydroxymethyl-7,8-dihydropterin diphosphate => Dihydropteroate. 6-Hydroxymethyl-7,8-dihydropterin diphosphate + 4-Aminobenzoate <=> Diphosphate + Dihydropteroate (R03067, EC 2.5.1.15). Catalysed by dihydropteroate synthase: folP.
11. Dihydropteroate => Dihydrofolate. ATP + Dihydropteroate + L-Glutamate <=> ADP + Orthophosphate + Dihydrofolate (R02237, EC 6.3.2.12, 6.3.2.17). Catalysed by dihydrofolate synthase / folylpolyglutamate synthase: fgs (NCTC13459_02188).
12. Dihydrofolate <=> Tetrahydrofolate. Tetrahydrofolate + NAD+ <=> Dihydrofolate + NADH + H+ (R00936, EC 1.5.1.3). Catalysed by dihydrofolate reductase: dhfrIII (NCTC13459_01514). Alternatively: Tetrahydrofolate + NADP+ <=> Dihydrofolate + NADPH + H+ (R00939, EC 1.5.1.3). Catalysed by dihydrofolate reductase: dhfrIII.

[PreQ1 biosynthesis, GTP => 7-Aminomethyl-7-deazaguanine (module M00988, partly present)]
1. GTP => Formamidopyrimidine nucleoside triphosphate. Reaction R00428 (folE), as in step 1 of module M00126.
2. Formamidopyrimidine nucleoside triphosphate => 2,5-Diaminopyrimidine nucleoside triphosphate. Reaction R05046 (folE), as in step 2 of module M00126.
3. 2,5-Diaminopyrimidine nucleoside triphosphate => 2,5-Diamino-6-(5'-triphosphoryl-3',4'-trihydroxy-2'-oxopentyl)-amino-4-oxopyrimidine. Reaction R05048 (folE), as in step 3 of module M00126.
4. 2,5-Diamino-6-(5'-triphosphoryl-3',4'-trihydroxy-2'-oxopentyl)-amino-4-oxopyrimidine => 7,8-Dihydroneopterin 3'-triphosphate. Reaction R04639 (folE), as in step 4 of module M00126.
5. 7,8-Dihydroneopterin 3'-triphosphate => 6-Carboxy-5,6,7,8-tetrahydropterin. 7,8-Dihydroneopterin 3'-triphosphate + H2O <=> 6-Carboxy-5,6,7,8-tetrahydropterin + Acetaldehyde + Triphosphate (R09959, EC 4.1.2.50). Catalysed by 6-pyruvoyltetrahydropterin/6-carboxytetrahydropterin synthase: NCTC13459_01174.
6. 6-Carboxy-5,6,7,8-tetrahydropterin => 7-Carboxy-7-carbaguanine. 6-Carboxy-5,6,7,8-tetrahydropterin <=> 7-Carboxy-7-carbaguanine + Ammonia (R10002, EC 4.3.99.3). Catalysed by 7-carboxy-7-deazaguanine synthase: queE (NCTC13459_02288).
7. 7-Carboxy-7-carbaguanine => 7-Cyano-7-carbaguanine. Reaction R09978. No gene is listed for this step.
8. 7-Cyano-7-carbaguanine => 7-Aminomethyl-7-carbaguanine. Reaction R07605. No gene is listed for this step.

[Further reactions]
- GTP => 2,5-Diamino-6-(5-phospho-D-ribosylamino)pyrimidin-4(3H)-one. GTP + 4 H2O <=> Formate + 2,5-Diamino-6-(5-phospho-D-ribosylamino)pyrimidin-4(3H)-one + 2 Orthophosphate (R00425, EC 3.5.4.25). Catalysed by GTP cyclohydrolase II: ribA (NCTC13459_02408); 3,4-dihydroxy 2-butanone 4-phosphate synthase / GTP cyclohydrolase II: ribBA (NCTC13459_02630).
- 7,8-Dihydroneopterin 3'-triphosphate => 6-Pyruvoyltetrahydropterin. 7,8-Dihydroneopterin 3'-triphosphate <=> 6-Pyruvoyltetrahydropterin + Triphosphate (R04286, EC 4.2.3.12). Catalysed by 6-pyruvoyltetrahydropterin/6-carboxytetrahydropterin synthase: NCTC13459_01174.
- 7,8-Dihydroneopterin => 7,8-Dihydroxanthopterin. 7,8-Dihydroneopterin + Oxygen <=> 7,8-Dihydroxanthopterin + Formate + Glycolaldehyde (R11037, EC 1.13.11.81). Catalysed by 7,8-dihydroneopterin aldolase/epimerase/oxygenase: folB.
- 7,8-Dihydroneopterin <=> 7,8-Dihydromonapterin (R11073, EC 5.1.99.8). Catalysed by 7,8-dihydroneopterin aldolase/epimerase/oxygenase: folB.
- Dihydrofolate <=> Folate. Dihydrofolate + NAD+ <=> Folate + NADH + H+ (R02235, EC 1.5.1.3). Catalysed by dihydrofolate reductase: dhfrIII.
- Folate => Tetrahydrofolate. Tetrahydrofolate + 2 NAD+ <=> Folate + 2 NADH + 2 H+ (R00937, EC 1.5.1.3). Catalysed by dihydrofolate reductase: dhfrIII.
- Tetrahydrofolate <=> THF-L-glutamate. ATP + Tetrahydrofolate + L-Glutamate <=> ADP + Orthophosphate + THF-L-glutamate (R00942, EC 6.3.2.17). Catalysed by dihydrofolate synthase / folylpolyglutamate synthase: fgs.
- Folate => Tetrahydrofolate. Tetrahydrofolate + 2 NADP+ <=> Folate + 2 NADPH + 2 H+ (R00940, EC 1.5.1.3). Catalysed by dihydrofolate reductase: dhfrIII.
- Dihydrofolate <=> Folate. Dihydrofolate + NADP+ <=> Folate + NADPH + H+ (R02236, EC 1.5.1.3). Catalysed by dihydrofolate reductase: dhfrIII.
- 4a-Hydroxytetrahydrobiopterin => Dihydrobiopterin. 4a-Hydroxytetrahydrobiopterin <=> Dihydrobiopterin + H2O (R04734, EC 4.2.1.96). Catalysed by 4a-hydroxytetrahydrobiopterin dehydratase: phhB (NCTC13459_00344).
- 7,8-Dihydrobiopterin => Tetrahydrobiopterin. Tetrahydrobiopterin + NADP+ <=> 7,8-Dihydrobiopterin + NADPH + H+ (R11765, EC 1.5.1.3, 1.5.1.33). Catalysed by dihydrofolate reductase: dhfrIII; pteridine reductase: folM (NCTC13459_01261).
- Molybdoenzyme molybdenum cofactor => Guanylyl molybdenum cofactor. Molybdoenzyme molybdenum cofactor + GTP <=> Guanylyl molybdenum cofactor + Diphosphate (R11581, EC 2.7.7.77). Catalysed by molybdenum cofactor guanylyltransferase: mobA (NCTC13459_01192).
- Chorismate => 4-Amino-4-deoxychorismate. Chorismate + L-Glutamine <=> 4-Amino-4-deoxychorismate + L-Glutamate (R01716, EC 2.6.1.85). Catalysed by para-aminobenzoate synthetase component I: pabB (NCTC13459_01946).
- 4-Amino-4-deoxychorismate => 4-Aminobenzoate. 4-Amino-4-deoxychorismate <=> 4-Aminobenzoate + Pyruvate (R05553, EC 4.1.3.38). Catalysed by 4-amino-4-deoxychorismate lyase: NCTC13459_01945.
- Biopterin => Tetrahydrobiopterin. Tetrahydrobiopterin + 2 NADP+ <=> Biopterin + 2 NADPH + 2 H+ (R01812, EC 1.5.1.33). Catalysed by pteridine reductase: folM.
- Biopterin => 7,8-Dihydrobiopterin. 7,8-Dihydrobiopterin + NADP+ <=> Biopterin + NADPH + H+ (R12644, EC 1.5.1.33). Catalysed by pteridine reductase: folM.
- THF-polyglutamate <=> THF-polyglutamate. ATP + THF-polyglutamate(n) + L-Glutamate <=> ADP + Orthophosphate + THF-polyglutamate(n+1) (R04241, EC 6.3.2.17). Catalysed by dihydrofolate synthase / folylpolyglutamate synthase: fgs.
